One subsystem of Path2Models BMID000000142517, a genome-scale metabolic model of Gorilla gorilla gorilla: 3 reactions and 3 genes.
The model assigns no subsystems; reactions are grouped by the KEGG pathway of their KEGG reaction, so a group may be only a fragment of its pathway. Arrows are two-way because the pipeline did not curate directions.

reaction | equation | compartment | EC | gene rule | PMID
L-Valine:2-oxoglutarate aminotransferase | 3-methyl-2-oxobutanoate + L-glutamate ⇌ L-valine zwitterion + 2-oxoglutarate | intracellular | 2.6.1.42, 2.6.1.6 | BCAT1 or 101150351 | -
L-Isoleucine:2-oxoglutarate aminotransferase | 2-oxoglutarate + L-isoleucine zwitterion ⇌ (S)-3-methyl-2-oxovalerate + L-glutamate | intracellular | 2.6.1.42, 2.6.1.67 | BCAT1 or 101150351 or IL4I1 | -
L-Leucine:2-oxoglutarate aminotransferase | 4-methyl-2-oxopentanoate + L-glutamate ⇌ L-leucine zwitterion + 2-oxoglutarate | intracellular | 2.6.1.42, 2.6.1.6, 2.6.1.67 | BCAT1 or 101150351 | -

Subsystem: Glucosinolate biosynthesis